si:dkey-250k15.7
Organism: Danio rerio

Receptors in cell-cell communication lists:
1. tecta: listed by ConnectomeDB2025; inferred from the human pair; PMID 25080593
2. tectb: listed by ConnectomeDB2025; inferred from the human pair; PMID 25080593